A KEGG organism pathway
Organism: Alicyclobacillus curvatus (Prokaryotes > Bacteria > Bacilli > Alicyclobacillus)
The steps and any description are KEGG's general ones. This genome's genes are matched to them by orthology.

Reaction sequence 1:
1. Chorismate <=> Isochorismate (R01717, EC 5.4.4.2). Catalysed by salicylate biosynthesis isochorismate synthase: JZ785_04845.
2. Isochorismate => 2-Succinyl-5-enolpyruvyl-6-hydroxy-3-cyclohexene-1-carboxylate. Isochorismate + 2-Oxoglutarate <=> 2-Succinyl-5-enolpyruvyl-6-hydroxy-3-cyclohexene-1-carboxylate + CO2 (R08165, EC 2.2.1.9). Catalysed by 2-succinyl-5-enolpyruvyl-6-hydroxy-3-cyclohexene-1-carboxylate synthase: menD (JZ785_04850).
3. 2-Succinyl-5-enolpyruvyl-6-hydroxy-3-cyclohexene-1-carboxylate => (1R,6R)-6-Hydroxy-2-succinylcyclohexa-2,4-diene-1-carboxylate. 2-Succinyl-5-enolpyruvyl-6-hydroxy-3-cyclohexene-1-carboxylate <=> (1R,6R)-6-Hydroxy-2-succinylcyclohexa-2,4-diene-1-carboxylate + Pyruvate (R08166, EC 4.2.99.20). Catalysed by 2-succinyl-6-hydroxy-2,4-cyclohexadiene-1-carboxylate synthase: menH (JZ785_04855).
4. (1R,6R)-6-Hydroxy-2-succinylcyclohexa-2,4-diene-1-carboxylate => 2-Succinylbenzoate. 2-Succinylbenzoate + H2O <=> (1R,6R)-6-Hydroxy-2-succinylcyclohexa-2,4-diene-1-carboxylate (R04031, EC 4.2.1.113). Catalysed by o-succinylbenzoate synthase: menC (JZ785_15415).
5. 2-Succinylbenzoate => 2-Succinylbenzoyl-CoA. ATP + 2-Succinylbenzoate + CoA <=> AMP + Diphosphate + 2-Succinylbenzoyl-CoA (R04030, EC 6.2.1.26). Catalysed by o-succinylbenzoate---CoA ligase: menE (JZ785_04840).
6. 2-Succinylbenzoyl-CoA <=> 1,4-Dihydroxy-2-naphthoyl-CoA. 2-Succinylbenzoyl-CoA <=> 1,4-Dihydroxy-2-naphthoyl-CoA + H2O (R07263, EC 4.1.3.36). Catalysed by naphthoate synthase: menB (JZ785_04835).
7. 1,4-Dihydroxy-2-naphthoyl-CoA => 1,4-Dihydroxy-2-naphthoate. 1,4-Dihydroxy-2-naphthoyl-CoA + H2O <=> 1,4-Dihydroxy-2-naphthoate + CoA (R07262, EC 3.1.2.28). Catalysed by 1,4-dihydroxy-2-naphthoyl-CoA hydrolase: JZ785_11020.
8. 1,4-Dihydroxy-2-naphthoate + all-trans-Polyprenyl diphosphate => Demethylmenaquinol. all-trans-Polyprenyl diphosphate + 1,4-Dihydroxy-2-naphthoate <=> Demethylmenaquinol + Diphosphate + CO2 (R10757, EC 2.5.1.74). Catalysed by 1,4-dihydroxy-2-naphthoate polyprenyltransferase: JZ785_04830.
9. Demethylmenaquinol => Menaquinol. Demethylmenaquinol + S-Adenosyl-L-methionine <=> Menaquinol + S-Adenosyl-L-homocysteine (R09736, EC 2.1.1.163). Catalysed by demethylmenaquinone methyltransferase / 2-methoxy-6-polyprenyl-1,4-benzoquinol methylase: JZ785_06175.

Further reactions:
- 2-Methoxy-6-all-trans-polyprenyl-1,4-benzoquinol => 5-Methoxy-2-methyl-3-(all-trans-polyprenyl)benzene-1,4-diol. S-Adenosyl-L-methionine + 2-Methoxy-6-all-trans-polyprenyl-1,4-benzoquinol <=> S-Adenosyl-L-homocysteine + 5-Methoxy-2-methyl-3-(all-trans-polyprenyl)benzene-1,4-diol (R09737, EC 2.1.1.201). Catalysed by demethylmenaquinone methyltransferase / 2-methoxy-6-polyprenyl-1,4-benzoquinol methylase: JZ785_06175.
- 4-Hydroxy-3-polyprenylbenzoate => 2-Polyprenylphenol. 2-Polyprenylphenol + CO2 <=> 4-Hydroxy-3-polyprenylbenzoate (R04985, EC 4.1.1.98). Catalysed by flavin prenyltransferase: JZ785_21605.
- Phylloquinone => Phylloquinol. Phylloquinone + NADH + H+ <=> Phylloquinol + NAD+ (R03816, EC 1.6.5.2). Catalysed by NAD(P)H dehydrogenase (quinone): wrbA (JZ785_05045).
- Menaquinone => Menaquinol. Menaquinone + H+ + NADH <=> Menaquinol + NAD+ (R02964, EC 1.6.5.2). Catalysed by NAD(P)H dehydrogenase (quinone): wrbA.
- 3-(4-Hydroxyphenyl)pyruvate => Homogentisate. 3-(4-Hydroxyphenyl)pyruvate + Oxygen <=> Homogentisate + CO2 (R02521, EC 1.13.11.27). Catalysed by 4-hydroxyphenylpyruvate dioxygenase: hppD (JZ785_11610).
- 2-Polyprenyl-6-methoxy-1,4-benzoquinone + S-Adenosyl-L-methionine <=> 2-Polyprenyl-3-methyl-6-methoxy-1,4-benzoquinone + S-Adenosyl-L-homocysteine (R08774). Catalysed by demethylmenaquinone methyltransferase / 2-methoxy-6-polyprenyl-1,4-benzoquinol methylase: JZ785_06175.

This pathway is Ubiquinone and other terpenoid-quinone biosynthesis - Alicyclobacillus curvatus.
KEGG pathway acur00130
Class: Metabolism > Metabolism of cofactors and vitamins
